EMBL GEMs Capnocytophaga gingivalis ATCC 33624: Transport, Outer Membrane Porin
Organism: Capnocytophaga gingivalis ATCC 33624
49 reactions and 4 genes.
The model file names no subsystems; reactions are grouped by the subsystem or pathway that their identifiers have in BiGG, VMH, KEGG or MetaCyc, so a group may be only a fragment of its pathway.

- L-alanine-D-glutamate-meso-2,6-diaminoheptanedioate [extracellular space] <=> L-alanine-D-glutamate-meso-2,6-diaminoheptanedioate [periplasm]. LalaDgluMdap (tripeptide) transport via diffusion (extracellular to periplasm), no gene assigned.
- 4-Hydroxy-benzyl alcohol [extracellular space] <=> 4-Hydroxy-benzyl alcohol [periplasm]. 4-hydroxy-benzyl alcohol transport via diffusion (extracellular to periplasm), encoded by WP_002665798.1 or WP_002666219.1.
- Acetate [extracellular space] <=> Acetate [periplasm]. Acetate transport via diffusion (extracellular to periplasm), encoded by WP_002665798.1 or WP_002666219.1.
- N-Acetyl-D-glucosamine(anhydrous)N-Acetylmuramic acid [extracellular space] <=> N-Acetyl-D-glucosamine(anhydrous)N-Acetylmuramic acid [periplasm]. GlcNAc-anhMurNAc transport via diffusion (extracellular to periplasm), no gene assigned.
- Butyrate (n-C4:0) [extracellular space] <=> Butyrate (n-C4:0) [periplasm]. Butyrate transport via diffusion (extracellular to periplasm), encoded by WP_002665798.1 or WP_002666219.1.
- Calcium [extracellular space] <=> Calcium [periplasm]. Calcium (Ca+2) transport via diffusion (extracellular to periplasm) (EC 3.6.3.8), encoded by WP_002665798.1 or WP_002666219.1.
- Cadmium [extracellular space] <=> Cadmium [periplasm]. Cadmium (Cd+2) transport via diffusion (extracellular to periplasm), encoded by WP_002665798.1 or WP_002666219.1.
- Chloride [extracellular space] <=> Chloride [periplasm]. Chloride (Cl-1) transport via diffusion (extracellular to periplasm), encoded by WP_002665798.1 or WP_002666219.1.
- CO2 [extracellular space] <=> CO2 [periplasm]. CO2 transport via diffusion (extracellular to periplasm), encoded by WP_002665798.1 or WP_002666219.1.
- Co2+ [extracellular space] <=> Co2+ [periplasm]. Cobalt (Co+2) transport via diffusion (extracellular to periplasm), encoded by WP_002665798.1 or WP_002666219.1.
- Cu2+ [extracellular space] <=> Cu2+ [periplasm]. Copper (Cu+2) transport via diffusion (extracellular to periplasm), encoded by WP_002665798.1 or WP_002666219.1.
- Decanoate (n-C10:0) [extracellular space] <=> Decanoate (n-C10:0) [periplasm]. Decanoate transport via diffusion (extracellular to periplasm), no gene assigned.
- Ethanol [extracellular space] <=> Ethanol [periplasm]. Ethanol transport via diffusion (extracellular to periplasm), encoded by WP_002665798.1 or WP_002666219.1.
- Fe2+ [extracellular space] <=> Fe2+ [periplasm]. Iron (II) transport via diffusion (extracellular to periplasm), encoded by WP_002665798.1 or WP_002666219.1.
- Formate [extracellular space] <=> Formate [periplasm]. Formate transport via diffusion (extracellular to periplasm), encoded by WP_002665798.1 or WP_002666219.1.
- Fumarate [extracellular space] <=> Fumarate [periplasm]. Fumarate transport via diffusion (extracellular to periplasm), no gene assigned.
- D-Galactose [extracellular space] <=> D-Galactose [periplasm]. D-galactose transport via diffusion (extracellular to periplasm), no gene assigned.
- D-Glucuronate [extracellular space] <=> D-Glucuronate [periplasm]. D-glucuronat transport via diffusion (extracellular to periplasm), encoded by WP_002665798.1 or WP_002666219.1.
- L-Glutamine [extracellular space] <=> L-Glutamine [periplasm]. L-glutamine transport via diffusion (extracellular to periplasm), no gene assigned.
- Glycerol [extracellular space] <=> Glycerol [periplasm]. Glycerol transport via diffusion (extracellular to periplasm), encoded by WP_002665798.1 or WP_002666219.1.
- Reduced glutathione [extracellular space] <=> Reduced glutathione [periplasm]. Glutathione transport via diffusion (extracellular to periplasm), no gene assigned.
- H2O [extracellular space] <=> H2O [periplasm]. H2O transport via diffusion (extracellular to periplasm), encoded by WP_002665798.1 or WP_002666219.1 or WP_002667888.1 or CGC50_RS03640 [WP_002670772_1] (can also be spontaneous).
- Hydrogen sulfide [extracellular space] <=> Hydrogen sulfide [periplasm]. H2s transport via diffusion (extracellular to periplasm), no gene assigned.
- H2 [extracellular space] <=> H2 [periplasm]. Hydrogen transport via diffusion (extracellular to periplasm), encoded by WP_002665798.1 or WP_002666219.1.
- H+ [extracellular space] <=> H+ [periplasm]. Proton transport via diffusion (extracellular to periplasm), encoded by WP_002665798.1 or WP_002666219.1.
- Hypoxanthine [extracellular space] <=> Hypoxanthine [periplasm]. Hypoxanthine transport via diffusion (extracellular to periplasm), encoded by WP_002665798.1 or WP_002666219.1.
- L-Isoleucine [extracellular space] <=> L-Isoleucine [periplasm]. L-isoleucine transport via diffusion (extracellular to periplasm), encoded by WP_002665798.1 or WP_002666219.1.
- L-alanine-L-glutamate [extracellular space] <=> L-alanine-L-glutamate [periplasm]. L-alanyl-L-glutamate transport via diffusion (extracellular to periplasm), no gene assigned.
- Lactose [extracellular space] <=> Lactose [periplasm]. Lactose transport via diffusion (extracellular to periplasm), no gene assigned.
- L-Leucine [extracellular space] <=> L-Leucine [periplasm]. L-leucine transport via diffusion (extracellular to periplasm), encoded by WP_002665798.1 or WP_002666219.1.
- Methanol [extracellular space] <=> Methanol [periplasm]. Methanol transport via diffusion (extracellular to periplasm), encoded by WP_002665798.1 or WP_002666219.1.
- Magnesium [extracellular space] <=> Magnesium [periplasm]. Magnesium (Mg+2) transport via diffusion (extracellular to periplasm), encoded by WP_002665798.1 or WP_002666219.1.
- Mn2+ [extracellular space] <=> Mn2+ [periplasm]. Manganese (Mn+2) transport via diffusion (extracellular to periplasm), encoded by WP_002665798.1 or WP_002666219.1.
- Sodium [extracellular space] <=> Sodium [periplasm]. Sodium transport via diffusion (extracellular to periplasm), encoded by WP_002665798.1 or WP_002666219.1.
- Ammonium [extracellular space] <=> Ammonium [periplasm]. Ammonia transport via diffusion (extracellular to periplasm), encoded by WP_002665798.1 or WP_002666219.1 (can also be spontaneous).
- Nickel [extracellular space] <=> Nickel [periplasm]. Nickel transport via diffusion (extracellular to periplasm), encoded by WP_002665798.1 or WP_002666219.1.
- Nitrite [extracellular space] <=> Nitrite [periplasm]. Nitrite transport via diffusion (extracellular to periplasm), encoded by WP_002665798.1 or WP_002666219.1.
- Nitrate [extracellular space] <=> Nitrate [periplasm]. Nitrate transport via diffusion (extracellular to periplasm), encoded by WP_002665798.1 or WP_002666219.1.
- Octanoate (n-C8:0) [extracellular space] <=> Octanoate (n-C8:0) [periplasm]. Octanoate transport via diffusion (extracellular to periplasm), no gene assigned.
- Phosphate [extracellular space] <=> Phosphate [periplasm]. Phosphate transport via diffusion (extracellular to periplasm), encoded by WP_002665798.1 or WP_002666219.1.
- Propionate (n-C3:0) [extracellular space] <=> Propionate (n-C3:0) [periplasm]. Propionate transport via diffusion, encoded by WP_002665798.1 or WP_002666219.1.
- L-Prolinylglycine [extracellular space] <=> L-Prolinylglycine [periplasm]. L-Prolinylglycine transport via diffusion (extracellular to periplasm), no gene assigned.
- Pyruvate [extracellular space] <=> Pyruvate [periplasm]. Pyruvate transport via diffusion (extracellular to periplasm), encoded by WP_002665798.1 or WP_002666219.1.
- Sulfite [extracellular space] <=> Sulfite [periplasm]. Sulfite transport via diffusion (extracellular to periplasm), encoded by WP_002665798.1 or WP_002666219.1.
- Sulfate [extracellular space] <=> Sulfate [periplasm]. Sulfate transport via diffusion (extracellular to periplasm), encoded by WP_002665798.1 or WP_002666219.1.
- L-Tryptophan [extracellular space] <=> L-Tryptophan [periplasm]. L-tryptophan transport via diffusion (extracellular to periplasm), no gene assigned.
- Thiosulfate [extracellular space] <=> Thiosulfate [periplasm]. Thiosulfate transport via diffusion (extracellular to periplasm), encoded by WP_002665798.1 or WP_002666219.1.
- L-Valine [extracellular space] <=> L-Valine [periplasm]. L-valine transport via diffusion (extracellular to periplasm), encoded by WP_002665798.1 or WP_002666219.1.
- Zinc [extracellular space] <=> Zinc [periplasm]. Zinc (Zn+2) transport via diffusion (extracellular to periplasm), encoded by WP_002665798.1 or WP_002666219.1.